Organism: Saccharum spontaneum
Source: MapMan bin assignment (PLAZA 5.0)

Genes assigned to this bin (4):
Sspon.02G0027360-3C, Sspon.02G0027360-1P, Sspon.02G0027360-2B, Sspon.02G0027360-1A

MapMan bin: Cell cycle organisation > organelle division > plastid division > FtsZ ring placement > assembly factor (MinE)
Identifier: 13.6.1.2.3
Parent bin: Cell cycle organisation > organelle division > plastid division > FtsZ ring placement
